Organism: Ureibacillus thermophilus. Proteins placed by automatic annotation (unreviewed entries).

Sub-pathway: glycine from L-serine
Step 1 of 1: glycine hydroxymethyltransferase (EC 2.1.2.1). Genes: glyA (DKZ56_04885, A0A4P6UQB0)
  (6R)-5,10-methylene-5,6,7,8-tetrahydrofolate + glycine + H2O = (6S)-5,6,7,8-tetrahydrofolate + L-serine [RHEA:15481]

Pathway: glycine biosynthesis (amino-acid biosynthesis) in Ureibacillus thermophilus.
